Nucleotide Metabolism in Lactobacillus manihotivorans DSM 13343 JCM 12514
Subsystem of EMBL GEMs Lactobacillus manihotivorans DSM 13343 JCM 12514, a genome-scale metabolic model of Lactobacillus manihotivorans DSM 13343 JCM 12514. It holds 5 reactions and 3 genes.
The model file names no subsystems; reactions are grouped by the subsystem or pathway that their identifiers have in BiGG, VMH, KEGG or MetaCyc, so a group may be only a fragment of its pathway.

reaction | equation | compartment | EC | gene rule | PMID
Adenylate kinase (Inorganic triphosphate) | AMP + Inorganic triphosphate <=> ADP + Diphosphate | cytosol | 2.7.4.3 | WP_054717700.1 | -
CTP synthase  NH3 | ATP + Ammonium + UTP => ADP + CTP + 2 H+ + Phosphate | cytosol | 6.3.4.2 | WP_054714692.1 | -
5-Methylcytosine aminohydrolase | H+ + H2O + 5-Methylcytosine <=> Ammonium + Thymine | cytosol | 3.5.4.1 | WP_056964908.1 | -
Nicotinamide adenine dinucleotide phosphate cyclase | NADP+ => NMN + 3',5'-cyclic adenosine monophosphate-2'-phosphate | cytosol | - | - | -
3',5'-cyclic adenylate-2'-phosphate 2'-phosphatase | H2O + 3',5'-cyclic adenosine monophosphate-2'-phosphate => CAMP + H+ + Phosphate | cytosol | - | - | -

Genes: WP_054717700.1, WP_054714692.1, WP_056964908.1